# CTLA4
Organism: Callithrix jacchus

Ligands in cell-cell communication lists:
- CD80: listed by ConnectomeDB2025; inferred from the human pair; PMID 17953528
- CD86: listed by ConnectomeDB2025; inferred from the human pair; PMID 35999394
- ICOSLG: listed by ConnectomeDB2025; inferred from the human pair; PMID 21530327
- RGMB: listed by ConnectomeDB2025; inferred from the human pair; PMID 31061392